Organism: Phainopepla nitens. Proteins placed by automatic annotation (unreviewed entries).

Sub-pathway: (S)-lactate from pyruvate
Step 1 of 1: L-lactate dehydrogenase (EC 1.1.1.27). Genes: Ldhb (PHANIT_R03105, A0A7L1U5J2), Ldha (PHANIT_R09672, A0A7L1UCW1)
  (S)-lactate + NAD(+) = pyruvate + NADH + H(+) [RHEA:23444]

Pathway: pyruvate fermentation to lactate (fermentation) in Phainopepla nitens.
